Organism: Aliamphritea ceti KCTC 42154, genome GCF_024347215.1 (Gammaproteobacteria); 12 of 12 orthologous groups of one pathway present.

- ArgA, N-acetylglutamate synthase (COG1246; EC 2.3.1.1): OCU49_RS02050 (WP_261843368.1, 446 aa), OCU49_RS16510 (WP_261841653.1, 326 aa)
  L-glutamate + acetyl-CoA = N-acetyl-L-glutamate + CoA + H(+)
- ArgJ, Glutamate N-acetyltransferase (ornithine transacetylase) (COG1364; EC 2.3.1.1;EC 2.3.1.35): OCU49_RS06880 (WP_261844242.1, 405 aa)
  L-glutamate + acetyl-CoA = N-acetyl-L-glutamate + CoA + H(+); N(2)-acetyl-L-ornithine + L-glutamate = N-acetyl-L-glutamate + L-ornithine
- ArgB, N-acetylglutamate kinase (COG0548; EC 2.7.2.8): OCU49_RS02050 (WP_261843368.1, 446 aa), OCU49_RS18880 (WP_261842099.1, 308 aa)
  N-acetyl-L-glutamate + ATP = N-acetyl-L-glutamyl 5-phosphate + ADP
- ArgC, N-acetyl-gamma-glutamylphosphate reductase (COG0002; EC 1.2.1.38): OCU49_RS04320 (WP_261843761.1, 343 aa)
  N-acetyl-L-glutamate 5-semialdehyde + phosphate + NADP(+) = N-acetyl-L-glutamyl 5-phosphate + NADPH + H(+)
- ArgD, Acetylornithine aminotransferase (COG0160; EC 2.6.1.11): OCU49_RS09900 (WP_261844817.1, 435 aa), OCU49_RS10485 (WP_261844933.1, 435 aa), OCU49_RS18605 (WP_261842053.1, 438 aa)
  N(2)-acetyl-L-ornithine + 2-oxoglutarate = N-acetyl-L-glutamate 5-semialdehyde + L-glutamate
- ArgD, Acetylornithine aminotransferase (COG4992; EC 2.6.1.11;EC 2.6.1.17): OCU49_RS13750 (WP_261841136.1, 409 aa), OCU49_RS17855 (WP_261841915.1, 394 aa)
  N(2)-acetyl-L-ornithine + 2-oxoglutarate = N-acetyl-L-glutamate 5-semialdehyde + L-glutamate; N-succinyl-(2S,6S)-2,6-diaminopimelate + 2-oxoglutarate = (S)-2-succinylamino-6-oxoheptanedioate + L-glutamate
- ArgE, Acetylornithine deacetylase (COG0624; EC 3.5.1.16): OCU49_RS02055 (WP_261843369.1, 382 aa), OCU49_RS03340 (WP_261843616.1, 380 aa), OCU49_RS13755 (WP_261841137.1, 417 aa), OCU49_RS13955 (WP_261841177.1, 392 aa)
  N(2)-acetyl-L-ornithine + H2O = L-ornithine + acetate
- CarA, Carbamoylphosphate synthase small subunit (COG0505; EC 6.3.5.5): OCU49_RS21125 (WP_261842514.1, 379 aa)
  hydrogencarbonate + L-glutamine + 2 ATP + H2O = carbamoyl phosphate + L-glutamate + 2 ADP + phosphate + 2 H(+)
- CarB, Carbamoylphosphate synthase large subunit (COG0458; EC 6.3.5.5): OCU49_RS21120 (WP_261842513.1, 1068 aa)
  hydrogencarbonate + L-glutamine + 2 ATP + H2O = carbamoyl phosphate + L-glutamate + 2 ADP + phosphate + 2 H(+)
- ArgF, Ornithine carbamoyltransferase (COG0078; EC 2.1.3.3): OCU49_RS17860 (WP_261841916.1, 304 aa)
  carbamoyl phosphate + L-ornithine = L-citrulline + phosphate + H(+)
- ArgG, Argininosuccinate synthase (COG0137; EC 6.3.4.5): OCU49_RS17825 (WP_261841910.1, 408 aa)
  L-citrulline + L-aspartate + ATP = 2-(N(omega)-L-arginino)succinate + AMP + diphosphate + H(+)
- ArgH, Argininosuccinate lyase (COG0165; EC 4.3.2.1): OCU49_RS21480 (WP_261842577.1, 464 aa)
  2-(N(omega)-L-arginino)succinate = fumarate + L-arginine

Pathway or system: Arginine biosynthesis.
